Organism: Zea mays
Source: PlantRegMap
Method: promoter scan with the factor's binding motif, no further support

Genes with the motif in their promoter (795):
GRMZM2G122344, GRMZM2G103152, GRMZM2G468479, GRMZM2G074236, AC190496.1_FG002, GRMZM2G053322, GRMZM2G120579, GRMZM2G165917, GRMZM5G887647, GRMZM2G380765, AC183938.4_FG011, GRMZM5G821006, GRMZM2G301485, GRMZM2G003354, GRMZM2G170382, GRMZM2G120674, GRMZM2G065088, GRMZM2G087924, GRMZM2G062552, GRMZM2G029641, GRMZM2G703059, GRMZM2G128454, GRMZM2G095541, GRMZM2G017528, GRMZM2G142743,
GRMZM2G065105, GRMZM2G008287, GRMZM2G024211, GRMZM2G143725, AC208826.3_FG003, GRMZM5G826760, GRMZM2G064107, GRMZM2G160265, GRMZM2G454348, GRMZM2G347655, GRMZM2G161040, AC214352.2_FG012, GRMZM2G087079, GRMZM2G012176, GRMZM2G176910, GRMZM2G172936, GRMZM2G350955, GRMZM2G165362, z1A1_7, GRMZM2G111238, GRMZM2G130173, GRMZM5G886989, GRMZM2G168898, GRMZM2G144547, GRMZM2G099466,
GRMZM2G409771, AC202122.2_FG001, GRMZM5G886044, GRMZM2G125052, GRMZM2G095807, GRMZM2G098577, GRMZM2G042995, GRMZM2G414899, GRMZM2G057983, GRMZM2G366140, GRMZM2G028980, GRMZM2G035899, GRMZM2G138029, GRMZM2G021364, GRMZM2G425545, GRMZM5G812265, GRMZM2G010797, GRMZM2G021834, GRMZM5G898259, GRMZM2G014303, GRMZM2G143142, GRMZM2G351786, GRMZM2G577369, GRMZM2G167946, GRMZM2G108884,
AC208201.3_FG001, GRMZM2G022213, GRMZM2G089625, GRMZM2G087728, GRMZM2G087094, GRMZM2G028346, GRMZM2G058078, GRMZM2G086117, GRMZM2G364901, AC233955.1_FG003, GRMZM2G173186, GRMZM2G091560, GRMZM2G021560, AC233865.1_FG004, GRMZM2G092621, GRMZM2G102616, GRMZM2G057086, GRMZM2G308619, GRMZM5G854264, GRMZM2G065480, GRMZM2G428420, GRMZM2G413422, GRMZM2G322634, GRMZM2G161658, GRMZM5G811912,
GRMZM2G093753, GRMZM2G023471, GRMZM2G036060, GRMZM2G052699, GRMZM5G871262, GRMZM2G065030, AF546188.1_FG005, GRMZM2G104377, GRMZM2G032095, GRMZM2G404941, GRMZM5G852968, GRMZM2G336875, GRMZM2G129597, GRMZM2G420055, GRMZM2G004653, GRMZM2G034283, GRMZM2G470862, GRMZM2G124290, GRMZM2G014150, GRMZM5G895604, GRMZM2G132706, GRMZM2G704488, GRMZM2G006277, GRMZM2G042494, GRMZM2G092433,
GRMZM2G109425, AC214791.2_FG002, GRMZM2G175818, GRMZM2G018059, GRMZM2G098520, GRMZM2G359331, GRMZM2G159899, GRMZM2G004709, GRMZM2G137387, GRMZM2G065038, GRMZM2G152354, GRMZM2G143870, z1A1_5, GRMZM2G040991, GRMZM2G106017, GRMZM2G110851, AC211328.3_FG003, GRMZM2G148693, GRMZM2G107082, GRMZM2G424072, GRMZM2G317770, GRMZM2G168392, GRMZM2G178906, GRMZM2G024435, GRMZM2G454170,
GRMZM2G358898, GRMZM2G040743, GRMZM2G094808, GRMZM2G110378, GRMZM2G154235, GRMZM2G049661, GRMZM2G120814, GRMZM2G130877, GRMZM5G893284, GRMZM2G005715, GRMZM2G118355, GRMZM2G158316, GRMZM2G088140, GRMZM2G034217, GRMZM2G160517, bk4, GRMZM5G896901, GRMZM2G302778, GRMZM2G474326, GRMZM2G064328, GRMZM5G821267, GRMZM2G008528, GRMZM2G171556, GRMZM2G116273, GRMZM2G060470,
GRMZM2G106702, GRMZM2G322348, GRMZM5G852028, GRMZM2G139472, GRMZM2G150893, GRMZM2G081221, GRMZM2G126860, GRMZM2G064366, GRMZM2G128057, GRMZM2G004468, GRMZM2G125947, GRMZM2G400604, AC217379.4_FG002, GRMZM6G381253, GRMZM5G858232, GRMZM2G146331, GRMZM2G111225, GRMZM2G074549, GRMZM2G451856, GRMZM2G066555, GRMZM5G826984, GRMZM2G034639, GRMZM2G027043, GRMZM2G161418, GRMZM2G177458,
GRMZM2G465598, GRMZM2G314064, GRMZM2G066902, GRMZM2G115182, GRMZM2G037150, GRMZM2G106363, GRMZM2G112309, GRMZM2G339836, GRMZM5G866334, GRMZM2G087619, GRMZM2G080652, GRMZM2G105712, GRMZM2G044337, AC210211.3_FG003, GRMZM2G392737, AC208110.2_FG006, GRMZM2G061537, GRMZM2G058087, GRMZM2G179121, GRMZM2G089163, AC210173.4_FG002, GRMZM2G009196, AC203001.3_FG001, GRMZM2G701221, GRMZM2G133781,
GRMZM2G133097, GRMZM2G048883, GRMZM2G101584, GRMZM2G122734, GRMZM2G387360, GRMZM2G106245, GRMZM2G336824, GRMZM2G037639, GRMZM2G146475, GRMZM2G145996, GRMZM2G323470, GRMZM2G028700, GRMZM2G109547, GRMZM2G062244, GRMZM2G301738, GRMZM2G092001, GRMZM2G032280, GRMZM2G158261, GRMZM2G040129, GRMZM5G818983, GRMZM2G011636, GRMZM2G029531, GRMZM2G074611, GRMZM2G073668, GRMZM2G137366,
GRMZM2G143522, AC217840.3_FG001, GRMZM2G079785, GRMZM2G179473, GRMZM2G064580, GRMZM5G820343, GRMZM2G148864, GRMZM2G045278, AC203535.4_FG004, AC212755.4_FG004, GRMZM2G164249, GRMZM2G018837, GRMZM2G174537, GRMZM2G005350, GRMZM2G303661, GRMZM5G897795, GRMZM2G402262, GRMZM2G155096, GRMZM2G430027, GRMZM2G081285, GRMZM2G114739, GRMZM2G459142, GRMZM2G035779, GRMZM2G174650, GRMZM2G099074,
GRMZM2G112122, GRMZM2G371063, GRMZM2G085854, GRMZM2G135111, GRMZM2G025322, GRMZM2G575323, GRMZM2G136016, AC217050.4_FG004, GRMZM2G070273, GRMZM2G085909, GRMZM2G090156, GRMZM5G811680, GRMZM2G005229, GRMZM2G002075, GRMZM2G108514, GRMZM2G019993, GRMZM2G078576, GRMZM2G443728, GRMZM2G078143, GRMZM5G820904, GRMZM2G105398, GRMZM2G335242, GRMZM5G838754, GRMZM2G104047, GRMZM2G035049,
GRMZM5G818978, GRMZM2G120167, GRMZM2G048371, GRMZM2G012340, GRMZM2G164835, GRMZM2G007914, GRMZM2G700964, GRMZM5G859440, GRMZM2G113039, GRMZM2G040003, GRMZM2G092988, GRMZM2G099780, GRMZM2G014560, GRMZM2G389362, GRMZM2G353905, GRMZM2G125728, AC190999.2_FG004, AC208023.3_FG001, GRMZM2G044074, GRMZM2G135599, AC217978.3_FG001, GRMZM2G062031, GRMZM2G068862, GRMZM2G055255, GRMZM2G015592,
GRMZM2G152962, AC204515.4_FG003, GRMZM2G429184, GRMZM2G003103, GRMZM2G113995, GRMZM2G039443, GRMZM2G499432, GRMZM5G883813, GRMZM2G087600, GRMZM2G008152, GRMZM2G103900, GRMZM2G115909, GRMZM2G093557, GRMZM2G106807, AC226225.1_FG004, GRMZM2G052939, GRMZM2G168957, GRMZM2G152688, GRMZM2G075845, GRMZM2G313162, GRMZM2G398781, GRMZM2G091511, GRMZM2G010323, GRMZM2G089421, GRMZM2G703552,
GRMZM2G130389, GRMZM2G099324, GRMZM2G446047, GRMZM2G032962, GRMZM2G364172, GRMZM5G832651, GRMZM2G150474, GRMZM2G043240, GRMZM2G099577, GRMZM2G046600, GRMZM2G403218, GRMZM2G089092, GRMZM2G011222, GRMZM2G702129, GRMZM2G133430, GRMZM2G072890, GRMZM2G149841, GRMZM2G474883, GRMZM2G479318, AC219080.3_FG002, GRMZM5G895282, GRMZM5G833747, GRMZM2G081140, GRMZM2G021704, GRMZM2G179910,
GRMZM2G035719, GRMZM2G472453, GRMZM2G176977, GRMZM2G126832, GRMZM2G302002, GRMZM2G319955, GRMZM2G142984, GRMZM5G805627, GRMZM2G159041, GRMZM2G061938, GRMZM2G154881, AC193630.3_FG004, AC190688.3_FG006, GRMZM2G138349, GRMZM2G036980, GRMZM2G067563, GRMZM2G129777, GRMZM2G087226, GRMZM2G011071, GRMZM2G161212, GRMZM2G168985, GRMZM2G168519, GRMZM2G071319, AC191401.3_FG013, GRMZM2G046748,
GRMZM2G150867, GRMZM2G074898, GRMZM2G152141, GRMZM2G313553, GRMZM2G517408, GRMZM2G437758, GRMZM2G041312, GRMZM2G074053, GRMZM2G149751, GRMZM5G853950, GRMZM2G049238, GRMZM2G070284, GRMZM2G119393, GRMZM2G100858, GRMZM2G106241, GRMZM2G039454, GRMZM2G152306, GRMZM2G051683, GRMZM2G149272, GRMZM2G027932, GRMZM2G119717, GRMZM2G420988, GRMZM2G017957, GRMZM2G005643, GRMZM2G037334,
GRMZM2G023638, GRMZM2G167860, GRMZM5G863146, GRMZM2G119675, GRMZM2G088396, GRMZM2G083763, GRMZM2G079196, GRMZM2G046163, GRMZM2G118825, GRMZM2G175089, GRMZM2G433025, GRMZM5G881349, GRMZM2G049057, GRMZM2G092468, GRMZM2G056884, GRMZM2G135651, GRMZM2G070603, GRMZM2G019744, GRMZM2G072146, GRMZM2G427685, GRMZM5G848942, GRMZM2G137525, GRMZM2G476914, AC211532.3_FG001, GRMZM2G015892,
GRMZM2G575346, GRMZM2G170313, GRMZM2G123459, GRMZM2G089238, GRMZM2G057441, GRMZM2G021313, GRMZM2G150030, GRMZM2G135244, GRMZM2G111666, GRMZM2G128426, GRMZM2G150906, GRMZM2G087137, GRMZM2G092581, GRMZM2G038640, GRMZM2G313101, GRMZM2G122057, GRMZM2G366843, GRMZM2G171605, GRMZM2G455192, GRMZM2G428964, GRMZM2G354867, GRMZM5G813007, GRMZM2G122126, GRMZM5G838226, GRMZM5G850758,
GRMZM2G155021, GRMZM2G104833, GRMZM2G165692, GRMZM2G163988, GRMZM2G341747, GRMZM2G150674, GRMZM2G071277, GRMZM2G053749, GRMZM2G069928, GRMZM2G169931, GRMZM2G035726, GRMZM2G328094, AC219190.3_FG002, GRMZM2G347978, GRMZM2G098822, GRMZM5G899855, GRMZM2G073180, GRMZM2G174558, GRMZM5G817283, GRMZM2G006229, GRMZM2G000219, GRMZM2G066862, GRMZM2G009021, GRMZM5G857770, GRMZM2G104375,
GRMZM5G844096, GRMZM2G061980, GRMZM2G701972, GRMZM2G449901, GRMZM2G087463, GRMZM2G159597, GRMZM2G323830, GRMZM2G005205, GRMZM2G144158, GRMZM5G842855, GRMZM2G413460, GRMZM2G153445, GRMZM2G163519, GRMZM2G570790, GRMZM2G064988, GRMZM2G113439, GRMZM2G315806, GRMZM2G098058, GRMZM2G478507, GRMZM2G329040, GRMZM2G003379, GRMZM2G155334, GRMZM2G309534, GRMZM2G408967, GRMZM2G345983,
GRMZM2G361993, GRMZM2G370928, GRMZM2G374973, GRMZM2G059306, GRMZM2G419085, GRMZM2G066406, AC215201.3_FG005, GRMZM2G139211, GRMZM2G030444, GRMZM2G103666, GRMZM2G119613, GRMZM2G465208, GRMZM2G057618, GRMZM2G089218, GRMZM2G146378, GRMZM2G356076, GRMZM2G164318, GRMZM2G110409, GRMZM2G016153, GRMZM2G431504, GRMZM2G535019, GRMZM2G108772, GRMZM5G873287, GRMZM2G153815, GRMZM2G108463,
GRMZM2G447480, GRMZM5G873681, GRMZM2G471108, GRMZM2G126309, GRMZM2G027437, GRMZM5G872041, GRMZM2G321940, GRMZM2G063903, GRMZM2G477314, GRMZM2G144480, GRMZM5G867185, GRMZM2G045699, GRMZM2G027551, GRMZM2G165769, GRMZM2G012648, GRMZM2G700998, GRMZM2G071705, GRMZM2G373124, GRMZM2G020100, GRMZM5G862276, GRMZM2G393507, GRMZM5G802392, GRMZM2G031222, GRMZM5G892723, GRMZM2G137582,
GRMZM2G105233, GRMZM2G113866, GRMZM2G038780, GRMZM2G122569, GRMZM2G158216, GRMZM2G141517, AC197146.3_FG001, GRMZM5G865151, GRMZM2G419267, GRMZM2G344187, GRMZM2G332843, GRMZM5G849284, AF546188.1_FG007, GRMZM2G360579, GRMZM2G129575, GRMZM2G409082, GRMZM2G479378, GRMZM2G051153, GRMZM5G852010, AC177900.4_FG001, GRMZM2G429188, GRMZM2G137584, AF546188.1_FG001, GRMZM2G066801, GRMZM2G002147,
GRMZM2G091235, GRMZM2G172834, GRMZM2G133146, GRMZM2G432167, GRMZM2G383425, GRMZM5G880063, GRMZM2G042295, GRMZM5G811334, GRMZM2G159145, GRMZM2G369884, GRMZM2G020151, GRMZM2G053507, GRMZM2G580456, GRMZM2G163641, GRMZM2G013546, GRMZM2G144153, GRMZM2G154496, GRMZM2G179459, GRMZM2G454718, GRMZM2G414007, GRMZM2G427937, GRMZM2G004435, GRMZM2G142179, GRMZM2G065176, GRMZM2G157247,
GRMZM2G058549, GRMZM2G104854, GRMZM2G057554, GRMZM2G130010, GRMZM2G163925, AF546188.1_FG003, GRMZM2G101576, GRMZM2G148133, GRMZM5G884722, GRMZM2G119339, GRMZM2G308457, GRMZM2G444533, GRMZM5G825978, GRMZM2G419452, GRMZM2G059620, GRMZM2G154830, GRMZM2G077632, GRMZM2G488346, GRMZM2G318057, GRMZM2G120021, GRMZM2G006216, GRMZM2G463462, GRMZM2G105579, GRMZM2G071768, GRMZM2G061186,
GRMZM2G060993, GRMZM2G043749, GRMZM5G826838, GRMZM2G043980, GRMZM5G842103, GRMZM2G162544, GRMZM2G160327, GRMZM2G158734, AC198871.3_FG002, GRMZM2G703531, pco137813, GRMZM2G030772, GRMZM2G132144, GRMZM2G136155, GRMZM2G121631, GRMZM2G350463, AC196059.3_FG003, AC187090.3_FG003, GRMZM2G075244, GRMZM2G135909, GRMZM2G704133, GRMZM5G817182, GRMZM2G009563, GRMZM2G052239, GRMZM2G030384,
GRMZM2G454225, GRMZM2G326151, GRMZM2G312738, GRMZM2G125777, GRMZM2G130728, GRMZM2G180982, GRMZM2G161643, AC185501.3_FG006, GRMZM2G013970, GRMZM2G147811, GRMZM2G324375, GRMZM2G300944, GRMZM2G163217, GRMZM2G404207, AC218148.2_FG008, GRMZM2G079290, GRMZM2G057113, GRMZM2G020799, GRMZM2G035131, GRMZM2G433609, GRMZM2G070360, AC191360.3_FG015, GRMZM2G353091, MMT1, GRMZM2G010823,
GRMZM2G703466, GRMZM2G475620, GRMZM2G128432, GRMZM2G108338, GRMZM2G139256, GRMZM2G447447, GRMZM2G062554, GRMZM2G149481, GRMZM2G123089, AC185628.3_FG010, GRMZM2G328309, GRMZM2G152661, GRMZM2G483946, GRMZM2G147243, GRMZM2G357972, GRMZM2G160174, AC225718.2_FG006, GRMZM2G030945, GRMZM2G081642, GRMZM2G123482, GRMZM5G886688, GRMZM2G005886, GRMZM2G130927, GRMZM5G870932, GRMZM2G360761,
GRMZM2G324157, GRMZM2G135664, GRMZM5G808366, GRMZM5G817255, GRMZM2G176340, GRMZM2G022313, GRMZM5G820255, GRMZM2G170128, GRMZM2G117246, GRMZM2G130358, GRMZM2G078320, GRMZM2G073351, GRMZM2G083328, GRMZM2G093744, GRMZM2G083813, GRMZM2G160983, GRMZM2G145095, AC207019.3_FG003, GRMZM2G083932, GRMZM2G034229, GRMZM2G155285, GRMZM2G314364, GRMZM2G104220, GRMZM2G027221, GRMZM2G069162,
GRMZM2G087662, GRMZM2G100741, GRMZM2G138888, GRMZM2G087228, GRMZM2G089121, GRMZM2G130477, GRMZM2G075524, EREB46, GRMZM2G322001, GRMZM2G564586, GRMZM2G069603, AC185655.3_FG005, GRMZM2G005483, GRMZM2G027867, GRMZM2G181158, GRMZM2G022275, GRMZM2G588728, GRMZM2G092131, GRMZM2G425398, GRMZM2G171616, GRMZM2G474229, GRMZM5G823824, GRMZM2G138976, AC191691.3_FG011, GRMZM2G011469,
GRMZM2G071648, GRMZM2G464680, GRMZM2G017759, GRMZM2G423831, GRMZM2G402753, GRMZM2G094497, GRMZM2G029001, GRMZM5G889299, GRMZM2G396267, GRMZM2G096424, GRMZM2G088235, GRMZM2G454284, GRMZM2G091819, z1A1_6, GRMZM2G480978, GRMZM2G111622, AC191790.3_FG005, GRMZM2G006948, GRMZM2G059836, GRMZM2G176282

Regulon: GRMZM2G477238 targets
Family: G2-like
